Organism: Rasiella rasia RR4-40, genome GCF_011044175.1 (Bacteroidota); 10 of 16 orthologous groups of one pathway present.

- RsmA, 16S rRNA A1518 and A1519 N6-dimethyltransferase RsmA/KsgA/DIM1 (COG0030; EC 2.1.1.182): G5B37_RS09255 (WP_263649864.1, 254 aa)
- RsmB, 16S rRNA C967 or C1407 C5-methylase, RsmB/RsmF family (COG0144; EC 2.1.1.176): G5B37_RS14650 (WP_164680757.1, 402 aa)
- RsmD, 16S rRNA G966 N2-methylase RsmD (COG0742; EC 2.1.1.171): G5B37_RS02730 (WP_164678517.1, 177 aa)
- RsmE, 16S rRNA U1498 N3-methylase RsmE (COG1385; EC 2.1.1.193): G5B37_RS02515 (WP_164678479.1, 237 aa)
- RsmG, 16S rRNA G527 N7-methylase RsmG (COG0357; EC 2.1.1.170): G5B37_RS12955 (WP_164680448.1, 209 aa)
- RmsH, 16S rRNA C1402 N4-methylase RsmH (COG0275; EC 2.1.1.199): G5B37_RS12700 (WP_164680948.1, 298 aa)
- RsmI, 16S rRNA C1402 (ribose-2'-O) methylase RsmI (COG0313; EC 2.1.1.198): G5B37_RS09775 (WP_164679853.1, 223 aa), G5B37_RS14370 (WP_164680706.1, 237 aa)
- RimM, 16S rRNA maturation factor RimM (COG0806): G5B37_RS07890 (WP_164679498.1, 174 aa)
- RsuA, 16S rRNA U516 or 23S rRNA U2605 pseudouridylate synthase RsuA (COG1187; EC 5.4.99.19): G5B37_RS02305 (WP_164678442.1, 193 aa), G5B37_RS05020 (WP_164678974.1, 262 aa), G5B37_RS07630 (WP_164679452.1, 303 aa)
- YbeY, 16S rRNA maturation RNase YbeY (COG0319): G5B37_RS10090 (WP_164679912.1, 138 aa)
Not found in this genome: RsmC (COG2813), IMP4 (COG2136), Nop10 (COG2260), Tsr3 (COG2042), GAR1 (COG3277), RlmE (COG0293)

Pathway or system: 16S rRNA modification.
